Pathway: Pyrimidine metabolism - Delftia sp. Cs1-4
KEGG pathway del00240
Organism: Delftia sp. Cs1-4 (Prokaryotes > Bacteria > Betaproteobacteria > Delftia)
Derived from the reference map by orthology, which does not show that the pathway is active here.
Class: Metabolism > Nucleotide metabolism

[Pyrimidine degradation, uracil => beta-alanine, thymine => 3-aminoisobutanoate (module M00046, complete in this genome)]
(1) Uracil <=> 5,6-Dihydrouracil. 5,6-Dihydrouracil + NAD+ <=> Uracil + NADH + H+ (R00977, EC 1.3.1.1). Catalysed by dihydropyrimidine dehydrogenase (NAD+) subunit PreT: DelCs14_3887; dihydropyrimidine dehydrogenase (NAD+) subunit PreA: DelCs14_3886.
(2) 5,6-Dihydrouracil <=> 3-Ureidopropionate. 5,6-Dihydrouracil + H2O <=> 3-Ureidopropionate (R02269, EC 3.5.2.2). Catalysed by dihydropyrimidinase: DelCs14_3884.
(3) 3-Ureidopropionate => beta-Alanine. 3-Ureidopropionate + H2O <=> beta-Alanine + CO2 + Ammonia (R00905, EC 3.5.1.6). Catalysed by beta-ureidopropionase / N-carbamoyl-L-amino-acid hydrolase: DelCs14_2475, DelCs14_3883, DelCs14_4575, DelCs14_5905.
(4) New starting compound: Thymine <=> (R)-5,6-Dihydrothymine. (R)-5,6-Dihydrothymine + NAD+ <=> Thymine + NADH + H+ (R11026, EC 1.3.1.1). Catalysed by dihydropyrimidine dehydrogenase (NAD+) subunit PreT: DelCs14_3887; dihydropyrimidine dehydrogenase (NAD+) subunit PreA: DelCs14_3886.
(5) (R)-5,6-Dihydrothymine <=> (R)-3-Ureidoisobutyrate. (R)-5,6-Dihydrothymine + H2O <=> (R)-3-Ureidoisobutyrate (R03055, EC 3.5.2.2). Catalysed by dihydropyrimidinase: DelCs14_3884.
(6) (R)-3-Ureidoisobutyrate => (R)-3-Amino-2-methylpropanoate. (R)-3-Ureidoisobutyrate + H2O <=> (R)-3-Amino-2-methylpropanoate + CO2 + Ammonia (R04666, EC 3.5.1.6). Catalysed by beta-ureidopropionase / N-carbamoyl-L-amino-acid hydrolase: DelCs14_2475, DelCs14_3883, DelCs14_4575, DelCs14_5905.

[Pyrimidine deoxyribonucleotide biosynthesis, UDP => dTTP (module M00938, complete in this genome)]
(1) UDP => dUDP. dUDP + Thioredoxin disulfide + H2O <=> Thioredoxin + UDP (R02018, EC 1.17.4.1). Catalysed by ribonucleoside-diphosphate reductase alpha chain: DelCs14_5030, DelCs14_5399; ribonucleoside-diphosphate reductase beta chain: DelCs14_5031.
(2) dUDP <=> dUTP. ATP + dUDP <=> ADP + dUTP (R02331, EC 2.7.4.6). Catalysed by nucleoside-diphosphate kinase: DelCs14_1592.
(3) dUTP => dUMP. dUTP + H2O <=> dUMP + Diphosphate (R02100, EC 3.6.1.23). Catalysed by dUTP diphosphatase: DelCs14_1510.
(4) dUMP => dTMP. dUMP + 5,10-Methylenetetrahydrofolate <=> Dihydrofolate + dTMP (R02101, EC 2.1.1.45). Catalysed by thymidylate synthase: DelCs14_1881.
(5) dTMP => dTDP. ATP + dTMP <=> ADP + dTDP (R02094, EC 2.7.4.9). Catalysed by dTMP kinase: DelCs14_3381.
(6) dTDP <=> dTTP. ATP + dTDP <=> ADP + dTTP (R02093, EC 2.7.4.6). Catalysed by nucleoside-diphosphate kinase: DelCs14_1592.

[Pyrimidine ribonucleotide biosynthesis, UMP => UDP/UTP,CDP/CTP (module M00052, complete in this genome)]
(1) UMP <=> UDP. ATP + UMP <=> ADP + UDP (R00158, EC 2.7.4.22). Catalysed by uridylate kinase: DelCs14_1905.
(2) UDP <=> UTP. ATP + UDP <=> ADP + UTP (R00156, EC 2.7.4.6). Catalysed by nucleoside-diphosphate kinase: DelCs14_1592.
(3) UTP => CTP. ATP + UTP + Ammonia <=> ADP + Orthophosphate + CTP (R00571, EC 6.3.4.2). Catalysed by CTP synthase: DelCs14_1507. Alternatively: ATP + UTP + L-Glutamine + H2O <=> ADP + Orthophosphate + CTP + L-Glutamate (R00573, EC 6.3.4.2). Catalysed by CTP synthase: DelCs14_1507.
(4) CTP <=> CDP. ATP + CDP <=> ADP + CTP (R00570, EC 2.7.4.6). Catalysed by nucleoside-diphosphate kinase: DelCs14_1592.

[Deoxyribonucleotide biosynthesis, ADP/GDP/CDP/UDP => dATP/dGTP/dCTP/dUTP (module M00053, complete in this genome)]
(1) ADP => dADP. dADP + Thioredoxin disulfide + H2O <=> Thioredoxin + ADP (R02017, EC 1.17.4.1). Catalysed by ribonucleoside-diphosphate reductase alpha chain: DelCs14_5030, DelCs14_5399; ribonucleoside-diphosphate reductase beta chain: DelCs14_5031.
(2) dADP => dATP. ATP + dADP <=> ADP + dATP (R01137, EC 2.7.4.6). Catalysed by nucleoside-diphosphate kinase: DelCs14_1592.
(3) New starting compound: GDP => dGDP. dGDP + Thioredoxin disulfide + H2O <=> GDP + Thioredoxin (R02019, EC 1.17.4.1). Catalysed by ribonucleoside-diphosphate reductase alpha chain: DelCs14_5030, DelCs14_5399; ribonucleoside-diphosphate reductase beta chain: DelCs14_5031.
(4) dGDP => dGTP. ATP + dGDP <=> ADP + dGTP (R01857, EC 2.7.4.6). Catalysed by nucleoside-diphosphate kinase: DelCs14_1592.
(5) New starting compound: CDP => dCDP. dCDP + Thioredoxin disulfide + H2O <=> Thioredoxin + CDP (R02024, EC 1.17.4.1). Catalysed by ribonucleoside-diphosphate reductase alpha chain: DelCs14_5030, DelCs14_5399; ribonucleoside-diphosphate reductase beta chain: DelCs14_5031.
(6) dCDP <=> dCTP. ATP + dCDP <=> ADP + dCTP (R02326, EC 2.7.4.6). Catalysed by nucleoside-diphosphate kinase: DelCs14_1592.
(7) New starting compound: UDP => dUDP. Reaction R02018 (DelCs14_5030, DelCs14_5399, DelCs14_5031), as in step 1 of module M00938.
(8) dUDP <=> dUTP. Reaction R02331 (DelCs14_1592), as in step 2 of module M00938.

[De novo pyrimidine biosynthesis, glutamine (+ PRPP) => UMP (module M00051, partly present)]
(1) L-Glutamine => Carbamoyl phosphate. 2 ATP + L-Glutamine + HCO3- + H2O <=> 2 ADP + Orthophosphate + L-Glutamate + Carbamoyl phosphate (R00575, EC 6.3.5.5). Catalysed by carbamoyl-phosphate synthase large subunit: DelCs14_1920; carbamoyl-phosphate synthase small subunit: DelCs14_1919.
(2) Carbamoyl phosphate => N-Carbamoyl-L-aspartate. Carbamoyl phosphate + L-Aspartate <=> Orthophosphate + N-Carbamoyl-L-aspartate (R01397, EC 2.1.3.2). Catalysed by aspartate carbamoyltransferase catalytic subunit: DelCs14_4953.
(3) N-Carbamoyl-L-aspartate <=> (S)-Dihydroorotate. (S)-Dihydroorotate + H2O <=> N-Carbamoyl-L-aspartate (R01993, EC 3.5.2.3). Catalysed by dihydroorotase: DelCs14_4952, DelCs14_5125.
(4) (S)-Dihydroorotate <=> Orotate. (S)-Dihydroorotate + Quinone <=> Orotate + Hydroquinone (R01868, EC 1.3.5.2). Catalysed by dihydroorotate dehydrogenase: DelCs14_2811.
(5) Orotate + 5-Phospho-alpha-D-ribose 1-diphosphate <=> Orotidine 5'-phosphate. Orotidine 5'-phosphate + Diphosphate <=> Orotate + 5-Phospho-alpha-D-ribose 1-diphosphate (R01870, EC 2.4.2.10). Catalysed by orotate phosphoribosyltransferase: DelCs14_0353.
(6) Orotidine 5'-phosphate => UMP. Orotidine 5'-phosphate <=> UMP + CO2 (R00965, EC 4.1.1.23). Catalysed by orotidine-5'-phosphate decarboxylase: DelCs14_5707.

[Further reactions]
Uracil => UMP. UMP + Diphosphate <=> Uracil + 5-Phospho-alpha-D-ribose 1-diphosphate (R00966, EC 2.4.2.9). Catalysed by uracil phosphoribosyltransferase: DelCs14_3301; pyrimidine operon attenuation protein / uracil phosphoribosyltransferase: DelCs14_4954.
UMP => Uridine. UMP + H2O <=> Uridine + Orthophosphate (R00963, EC 3.1.3.5). Catalysed by 5'-nucleotidase: DelCs14_0897; 5'/3'-nucleotidase: DelCs14_1586; 5'-nucleotidase / UDP-sugar diphosphatase: DelCs14_0875.
Uridine <=> Uracil. Uridine + Orthophosphate <=> Uracil + alpha-D-Ribose 1-phosphate (R01876, EC 2.4.2.2). Catalysed by purine/pyrimidine-nucleoside phosphorylase: DelCs14_2079.
dUMP => dUDP. ATP + dUMP <=> ADP + dUDP (R02098, EC 2.7.4.9). Catalysed by dTMP kinase: DelCs14_3381.
dUMP => Deoxyuridine. dUMP + H2O <=> Deoxyuridine + Orthophosphate (R02102, EC 3.1.3.5). Catalysed by 5'-nucleotidase: DelCs14_0897; 5'/3'-nucleotidase: DelCs14_1586; 5'-nucleotidase / UDP-sugar diphosphatase: DelCs14_0875.
dTMP => Thymidine. dTMP + H2O <=> Thymidine + Orthophosphate (R01569, EC 3.1.3.5). Catalysed by 5'-nucleotidase: DelCs14_0897; 5'/3'-nucleotidase: DelCs14_1586; 5'-nucleotidase / UDP-sugar diphosphatase: DelCs14_0875.
Thymidine <=> Thymine + 2-Deoxy-D-ribose 1-phosphate. Thymidine + Orthophosphate <=> Thymine + 2-Deoxy-D-ribose 1-phosphate (R01570, EC 2.4.2.2). Catalysed by purine/pyrimidine-nucleoside phosphorylase: DelCs14_2079.
dTTP => dTMP. dTTP + H2O <=> dTMP + Diphosphate (R11323, EC 3.6.1.-). Catalysed by nucleoside triphosphate pyrophosphatase: DelCs14_3293.
UTP => UMP. UTP + H2O <=> UMP + Diphosphate (R00662, EC 3.6.1.-). Catalysed by nucleoside triphosphate pyrophosphatase: DelCs14_3293; UTP pyrophosphatase: DelCs14_4025.
CTP => CMP. CTP + H2O <=> CMP + Diphosphate (R00515, EC 3.6.1.-). Catalysed by nucleoside triphosphate pyrophosphatase: DelCs14_3293.
Cytosine => Uracil. Cytosine + H2O <=> Uracil + Ammonia (R00974, EC 3.5.4.1). Catalysed by cytosine/creatinine deaminase: DelCs14_1849.
Cytosine <=> Cytidine. Cytidine + Orthophosphate <=> Cytosine + alpha-D-Ribose 1-phosphate (R02296, EC 2.4.2.2). Catalysed by purine/pyrimidine-nucleoside phosphorylase: DelCs14_2079.
CMP => Cytidine. CMP + H2O <=> Cytidine + Orthophosphate (R00511, EC 3.1.3.5). Catalysed by 5'-nucleotidase: DelCs14_0897; 5'/3'-nucleotidase: DelCs14_1586; 5'-nucleotidase / UDP-sugar diphosphatase: DelCs14_0875.
dCMP => Deoxycytidine. dCMP + H2O <=> Deoxycytidine + Orthophosphate (R01664, EC 3.1.3.5). Catalysed by 5'-nucleotidase: DelCs14_0897; 5'/3'-nucleotidase: DelCs14_1586; 5'-nucleotidase / UDP-sugar diphosphatase: DelCs14_0875.
2'-Deoxy-5-hydroxymethylcytidine-5'-diphosphate => 2'-Deoxy-5-hydroxymethylcytidine-5'-triphosphate. 2'-Deoxy-5-hydroxymethylcytidine-5'-diphosphate + ATP <=> 2'-Deoxy-5-hydroxymethylcytidine-5'-triphosphate + ADP (R00139, EC 2.7.4.6). Catalysed by nucleoside-diphosphate kinase: DelCs14_1592.
dCTP => dUTP. dCTP + H2O <=> dUTP + Ammonia (R02325, EC 3.5.4.13). Catalysed by dCTP deaminase: DelCs14_4539.
5-Methylcytosine => Thymine. 5-Methylcytosine + H2O <=> Thymine + Ammonia (R01411, EC 3.5.4.1). Catalysed by cytosine/creatinine deaminase: DelCs14_1849.
2',3'-Cyclic UMP => 3'-UMP. 2',3'-Cyclic UMP + H2O <=> 3'-UMP (R03538, EC 3.1.4.16). Catalysed by 2',3'-cyclic-nucleotide 2'-phosphodiesterase / 3'-nucleotidase: DelCs14_4748.
3'-UMP => Uridine. 3'-UMP + H2O <=> Uridine + Orthophosphate (R01877, EC 3.1.3.6). Catalysed by 2',3'-cyclic-nucleotide 2'-phosphodiesterase / 3'-nucleotidase: DelCs14_4748; 5'/3'-nucleotidase: DelCs14_1586.
2',3'-Cyclic CMP => 3'-CMP. 2',3'-Cyclic CMP + H2O <=> 3'-CMP (R03929, EC 3.1.4.16). Catalysed by 2',3'-cyclic-nucleotide 2'-phosphodiesterase / 3'-nucleotidase: DelCs14_4748.
3'-CMP => Cytidine. 3'-CMP + H2O <=> Cytidine + Orthophosphate (R02370, EC 3.1.3.6). Catalysed by 2',3'-cyclic-nucleotide 2'-phosphodiesterase / 3'-nucleotidase: DelCs14_4748; 5'/3'-nucleotidase: DelCs14_1586.

[Compounds on the reference map, across all species]
UDP; DNA; RNA; CMP; CTP; L-Glutamine; UTP; Urea; beta-Alanine; UMP; Uracil; CDP; 5-Phospho-alpha-D-ribose 1-diphosphate; Carbamoyl phosphate; Thymine; Thymidine; 3-Oxopropanoate; dCMP; Orotate; Uridine; (S)-Dihydroorotate; dTDP; dTMP; dUMP; Cytosine; Malonate; 5,6-Dihydrouracil; N-Carbamoyl-L-aspartate; dCTP; dTTP; dUTP; Cytidine; Deoxyuridine; 2-Deoxy-D-ribose 1-phosphate; dCDP; Barbiturate; Deoxycytidine; 3',5'-Cyclic CMP; 3-Hydroxypropanoate; Orotidine 5'-phosphate; Pseudouridine 5'-phosphate; (R)-3-Amino-2-methylpropanoate; dUDP; 3'-UMP; Carbamate; Pseudouridine; Methylmalonate; 2',3'-Cyclic CMP; 2',3'-Cyclic UMP; 5-Methylcytosine; 3-Ureidopropionate; 5-Hydroxymethyldeoxycytidylate; 5-Methylbarbiturate; 3'-CMP; P1,P4-Bis(5'-uridyl) tetraphosphate; 2'-Deoxy-5-hydroxymethylcytidine-5'-diphosphate; 2'-Deoxy-5-hydroxymethylcytidine-5'-triphosphate; 3-Oxo-3-ureidopropanoate; (Z)-3-Ureidoacrylate peracid; (Z)-3-Peroxyaminoacrylate; Aminoacrylate; Ureidoacrylate; 3-Oxo-3-ureidoisobutyrate; (R)-5,6-Dihydrothymine; (R)-3-Ureidoisobutyrate; 3',5'-Cyclic UMP

[Modules complete in this genome]
Pyrimidine degradation, uracil => beta-alanine, thymine => 3-aminoisobutanoate (M00046)
Pyrimidine ribonucleotide biosynthesis, UMP => UDP/UTP,CDP/CTP (M00052)
Deoxyribonucleotide biosynthesis, ADP/GDP/CDP/UDP => dATP/dGTP/dCTP/dUTP (M00053)
Pyrimidine deoxyribonucleotide biosynthesis, UDP => dTTP (M00938)

[Related pathways]
Pentose phosphate pathway; Arginine biosynthesis; Alanine, aspartate and glutamate metabolism; Valine, leucine and isoleucine degradation; beta-Alanine metabolism
